AGORA2 Corynebacterium coyleae UMB0147 16933 8 1 1: Beta-alanine metabolism
Organism: Corynebacterium coyleae UMB0147 16933 8 1 1
3 reactions and 2 genes.

1. Aminobutyraldehyde Dehydrogenase (ABUTD), EC 1.2.1.-, 1.2.1.19, 1.2.1.3
   4-Aminobutanal + H2O + NAD+ -> 4-Aminobutanoate + 2 H+ + NADH  (cytosol)
   Genes: CYJ45_RS02510 or CYJ45_RS09140

2. 4-Aminobutyraldehyde:nad[c]+ oxidoreductase (ABUTR), EC 1.2.1.3
   4-Aminobutanal + H2O + NADP+ <-> 4-Aminobutanoate + 2 H+ + NADPH  (cytosol)
   Genes: CYJ45_RS09140 or CYJ45_RS02510

3. Beta-Aminopropion Aldehyde:NAD+ Oxidoreductase (BAMPPALDOX)
   beta-Aminopropion aldehyde + H2O + NAD+ -> beta-alanine + 2 H+ + NADH  (cytosol)
   Genes: CYJ45_RS02510 or CYJ45_RS09140